Protein glycosylation in Nocardioides terrae

Class: Protein modification. Proteins placed by automatic annotation (unreviewed entries).

Other members. Genes: SAMN04487968_105130 (A0A1I1I600)
